One subsystem of AGORA2 Bacillus simplex ERR2221243, a genome-scale metabolic model of Bacillus simplex ERR2221243, version 2.01: 15 reactions and 35 genes.

reaction | equation | compartment | EC | gene rule | PMID
aldehyde dehydrogenase (aminoacetaldehyde, nad[c]) | Aminoacetaldehyde + H2O + NAD+ ⇌ Glycine + 2 H+ + NADH | cytosol | 1.2.1.3 | ERR2221243.contigs.RAST.CDS.5958 or ERR2221243.contigs.RAST.CDS.2887 or ERR2221243.contigs.RAST.CDS.4418 or ERR2221243.contigs.RAST.CDS.5483 or ERR2221243.contigs.RAST.CDS.2763 or ERR2221243.contigs.RAST.CDS.3317 or ERR2221243.contigs.RAST.CDS.6071 or ERR2221243.contigs.RAST.CDS.2811 or ERR2221243.contigs.RAST.CDS.4010 or ERR2221243.contigs.RAST.CDS.1697 or ERR2221243.contigs.RAST.CDS.723 or ERR2221243.contigs.RAST.CDS.1410 or ERR2221243.contigs.RAST.CDS.273 | -
Acetyl-CoA:carbon-dioxide ligase (ADP-forming) | Acetyl-CoA + Carboxybiotin-carboxyl-carrier protein → Holocarboxylase (biotin covalent bound to Lys residue of apoC) + Malonyl-CoA | cytosol | 6.4.1.2 | (ERR2221243.contigs.RAST.CDS.4678 or ERR2221243.contigs.RAST.CDS.3424) and (ERR2221243.contigs.RAST.CDS.4678 or ERR2221243.contigs.RAST.CDS.3423) | -
acetate kinase | Acetate + ATP ⇌ Acetyl phosphate + ADP | cytosol | 2.7.2.1 | ERR2221243.contigs.RAST.CDS.3404 | -
phosphotransacetylase | Acetyl-CoA + phosphate ⇌ Acetyl phosphate + CoA | cytosol | 2.3.1.8 | ERR2221243.contigs.RAST.CDS.5163 | -
2-Oxogluterate synthase | CO2 + NADH + Succinyl-CoA → 2-Oxoglutarate + CoA + NAD+ | cytosol | 1.2.4.2, 1.8.1.4, 2.3.1.61 | ERR2221243.contigs.RAST.CDS.5327 or ERR2221243.contigs.RAST.CDS.5328 | -
alcohol dehydrogenase (glycerol) | D-Glyceraldehyde + H+ + NADH ⇌ Glycerol + NAD+ | cytosol | 1.1.1.1 | ERR2221243.contigs.RAST.CDS.322 or ERR2221243.contigs.RAST.CDS.5864 or ERR2221243.contigs.RAST.CDS.2886 or ERR2221243.contigs.RAST.CDS.5867 or ERR2221243.contigs.RAST.CDS.5540 or ERR2221243.contigs.RAST.CDS.4371 or ERR2221243.contigs.RAST.CDS.921 or ERR2221243.contigs.RAST.CDS.4415 | -
alcohol dehydrogenase (butanol) | butanol + NAD+ ⇌ Butanal + H+ + NADH | cytosol | 1.1.1.- | unknown gene and ERR2221243.contigs.RAST.CDS.3670 | -
Lactaldehyde Dehydrogenase | H2O + (S)-lactaldehyde + NAD+ → 2 H+ + L-lactate + NADH | cytosol | 1.2.1.22 | ERR2221243.contigs.RAST.CDS.4297 and ERR2221243.contigs.RAST.CDS.4297 | -
L-Lactate dehydrogenase, irreversible | 2 Ferricytochrome c + L-lactate → 2 Ferrocytochrome C + 2 H+ + Pyruvate | cytosol | - | ERR2221243.contigs.RAST.CDS.899 | -
pyruvate decarboxylase | H+ + Pyruvate → Acetaldehyde + CO2 | cytosol | 4.1.1.1 | ERR2221243.contigs.RAST.CDS.1279 | -
L-Lactate dehydrogenase (ubiquinone) | L-lactate + Ubiquinone-8 → Pyruvate + Ubiquinol-8 | cytosol | 1.1.2.3 | ERR2221243.contigs.RAST.CDS.899 | -
L-Lactate dehydrogenase (menaquinone) | L-lactate + Menaquinone 8 → Menaquinol 8 + Pyruvate | cytosol | 1.1.2.3 | ERR2221243.contigs.RAST.CDS.899 | -
Malic Enzyme (NADP) | L-malate + NADP+ → CO2 + NADPH + Pyruvate | cytosol | 1.1.1.40 | ERR2221243.contigs.RAST.CDS.3421 | -
Methylglyoxal Synthase | Dihydroxyacetone phosphate → methylglyoxal + phosphate | cytosol | 4.2.3.3 | ERR2221243.contigs.RAST.CDS.4538 | -
Lactoylglutathione Lyase | Reduced glutathione + methylglyoxal → (R)-S-lactoylglutathionate(1-) | cytosol | 4.4.1.5 | ERR2221243.contigs.RAST.CDS.4663 | -

Genes: ERR2221243.contigs.RAST.CDS.5958, ERR2221243.contigs.RAST.CDS.2887, ERR2221243.contigs.RAST.CDS.4418, ERR2221243.contigs.RAST.CDS.5483, ERR2221243.contigs.RAST.CDS.2763, ERR2221243.contigs.RAST.CDS.3317, ERR2221243.contigs.RAST.CDS.6071, ERR2221243.contigs.RAST.CDS.2811, ERR2221243.contigs.RAST.CDS.4010, ERR2221243.contigs.RAST.CDS.1697, ERR2221243.contigs.RAST.CDS.723, ERR2221243.contigs.RAST.CDS.1410, ERR2221243.contigs.RAST.CDS.273, ERR2221243.contigs.RAST.CDS.4678, ERR2221243.contigs.RAST.CDS.3424, ERR2221243.contigs.RAST.CDS.3423, ERR2221243.contigs.RAST.CDS.3404, ERR2221243.contigs.RAST.CDS.5327, ERR2221243.contigs.RAST.CDS.5328, ERR2221243.contigs.RAST.CDS.322, ERR2221243.contigs.RAST.CDS.5864, ERR2221243.contigs.RAST.CDS.2886, ERR2221243.contigs.RAST.CDS.5867, ERR2221243.contigs.RAST.CDS.5540, ERR2221243.contigs.RAST.CDS.4371, ERR2221243.contigs.RAST.CDS.921, ERR2221243.contigs.RAST.CDS.4415, ERR2221243.contigs.RAST.CDS.3670, ERR2221243.contigs.RAST.CDS.4297, ERR2221243.contigs.RAST.CDS.4663, ERR2221243.contigs.RAST.CDS.899, ERR2221243.contigs.RAST.CDS.3421, ERR2221243.contigs.RAST.CDS.4538, ERR2221243.contigs.RAST.CDS.5163, ERR2221243.contigs.RAST.CDS.1279

Subsystem: Pyruvate metabolism